A KEGG organism pathway
Organism: Burkholderia multivorans ATCC 17616 (Tohoku) (Prokaryotes > Bacteria > Betaproteobacteria > Burkholderia)
Genes are placed on KEGG's reference pathway by orthology. The organism may not use every step.

Interactions and regulation (reference wiring, genes placed by orthology):
Key: -> activation, -| inhibition, => induced expression, =| repressed expression, --- binding, -+- dissociation, ..> indirect effect, -/- lost interaction, ... state change.
acrA --- acrB
the complex of acrA + acrB --- BMULJ_01286 [tolC]/BMULJ_04529 [tolC]
lpxA -> KDO2-lipid A

Genes:
dpm1 (BMULJ_01830): dolichol-phosphate mannosyltransferase [K10012; EC 2.4.2.53]
BMULJ_01833: polysaccharide deacetylase family protein [K13014; EC 3.5.1.-]
amiA (BMULJ_02527): N-acetylmuramoyl-L-alanine amidase [K01448; EC 3.5.1.28]
mucD (BMULJ_02578): serine protease [K04771; EC 3.4.21.107]
BMULJ_01067: serine protease [K04771; EC 3.4.21.107]
BMULJ_04367: putative serine protease [K04771; EC 3.4.21.107]
dsbA (BMULJ_02871): thiol:disulfide interchange protein [K03673; EC 1.8.4.15]
BMULJ_02054: peptidylprolyl isomerase [K03767; EC 5.2.1.8]
acrA (BMULJ_02572): membrane fusion protein [K03585]
acrB (BMULJ_02571): HAE1 familyhydrophobic/amphiphilic exporter-1 [K18138]
BMULJ_01286: OMF family outer membrane factor [K12340]
BMULJ_04529: RND efflux system outer membrane lipoprotein [K12340]
lpxA (BMULJ_01978): UDP-N-acetylglucosamine acyltransferase [K00677; EC 2.3.1.129]
BMULJ_04355: conserved hypothetical protein [K14205; EC 2.3.2.3]

The pathway described above: Cationic antimicrobial peptide (CAMP) resistance - Burkholderia multivorans ATCC 17616 (Tohoku)
KEGG pathway bmj01503
Class: Human Diseases > Drug resistance: antimicrobial
